Sec pathway in Vagococcus penaei CD276T

Genome GCF_001998885.1 (Bacilli); 7 of 9 orthologous groups present.

- SecA, Preprotein translocase subunit SecA (COG0653): BW732_RS02940 (WP_077275391.1, 841 aa)
- SecE, Preprotein translocase subunit SecE (COG0690): BW732_RS07985 (WP_077276253.1, 56 aa)
- SecG, Protein translocase subunit SecG (COG1314): BW732_RS03105 (WP_077275418.1, 78 aa)
- SecY, Preprotein translocase subunit SecY (COG0201): BW732_RS05970 (WP_077275917.1, 432 aa)
- Srp, Signal recognition particle GTPase Srp/Ffh (COG0541): BW732_RS01460 (WP_077275122.1, 477 aa)
- FtsY, Signal recognition particle GTPase FtsY (COG0552): BW732_RS07450 (WP_077276156.1, 438 aa)
- YidC, Membrane protein insertase Oxa1/YidC/SpoIIIJ (COG0706): BW732_RS06340 (WP_077275961.1, 272 aa), BW732_RS11200 (WP_077276812.1, 310 aa)
Not found in this genome: SecB (COG1952), Oxa1 (COG1422)
